MapMan bin: Protein modification > tyrosine sulfation
Species: Arabidopsis thaliana
Database: MapMan bin assignment (Mercator4 X4, Ensembl Plants 39)
Identifier: 18.9
Parent bin: Protein modification
Child terms with annotated genes: Protein modification > tyrosine sulfation > tyrosyl protein sulfotransferase (1)

Protein modification > tyrosine sulfation > tyrosyl protein sulfotransferase (1):
TPST
